Triacylglycerol biosynthesis in Acinetobacter nectaris CIP 110549

Class: Glycerolipid metabolism. Proteins placed by automatic annotation (unreviewed entries).

Member: diacylglycerol O-acyltransferase (EC 2.3.1.20). Genes: P256_00984 (V2TXH3)
  an acyl-CoA + a 1,2-diacyl-sn-glycerol = a triacyl-sn-glycerol + CoA [RHEA:10868]
